Glutathione metabolism in Oncorhynchus tshawytscha

Class: Sulfur metabolism. Proteins placed by automatic annotation (unreviewed entries).

Member: gamma-glutamyltransferase (EC 2.3.2.2); glutathione gamma-glutamate hydrolase (EC 3.4.19.13). Genes: GGT7 (A0A8C8EIE1), ggt5a (A0A8C8GEF7), ggt1b (A0A8C8I4K9), LOC112257589 (A0A8C8MET8)
  an N-terminal (5-L-glutamyl)-[peptide] + an alpha-amino acid = 5-L-glutamyl amino acid + an N-terminal L-alpha-aminoacyl-[peptide] [RHEA:23904]
  glutathione + H2O = L-cysteinylglycine + L-glutamate [RHEA:28807]
  an S-substituted glutathione + H2O = an S-substituted L-cysteinylglycine + L-glutamate [RHEA:59468]
Member: gamma-glutamyltransferase (EC 2.3.2.2); glutathione gamma-glutamate hydrolase (EC 3.4.19.13). Genes: GGT7 (A0A8C8C1R6), ggt1b (A0A8C8IAN5), LOC112219796 (A0A8C8J953)
  an N-terminal (5-L-glutamyl)-[peptide] + an alpha-amino acid = 5-L-glutamyl amino acid + an N-terminal L-alpha-aminoacyl-[peptide] [RHEA:23904]
  an S-substituted glutathione + H2O = an S-substituted L-cysteinylglycine + L-glutamate [RHEA:59468]
  glutathione + H2O = L-cysteinylglycine + L-glutamate [RHEA:28807]
Member: glutathione gamma-glutamate hydrolase (EC 3.4.19.13); gamma-glutamyltransferase (EC 2.3.2.2). Genes: LOC112263015 (A0A8C8HGW9), LOC112219796 (A0A8C8JDT5)
  glutathione + H2O = L-cysteinylglycine + L-glutamate [RHEA:28807]
  an N-terminal (5-L-glutamyl)-[peptide] + an alpha-amino acid = 5-L-glutamyl amino acid + an N-terminal L-alpha-aminoacyl-[peptide] [RHEA:23904]
  an S-substituted glutathione + H2O = an S-substituted L-cysteinylglycine + L-glutamate [RHEA:59468]
Member: glutathione gamma-glutamate hydrolase (EC 3.4.19.13); gamma-glutamyltransferase (EC 2.3.2.2). Genes: LOC112263015 (A0A8C8HNR6), LOC112219796 (A0A8C8JDL2)
  glutathione + H2O = L-cysteinylglycine + L-glutamate [RHEA:28807]
  an S-substituted glutathione + H2O = an S-substituted L-cysteinylglycine + L-glutamate [RHEA:59468]
  an N-terminal (5-L-glutamyl)-[peptide] + an alpha-amino acid = 5-L-glutamyl amino acid + an N-terminal L-alpha-aminoacyl-[peptide] [RHEA:23904]
Member: glutathione gamma-glutamate hydrolase (EC 3.4.19.13); gamma-glutamyltransferase (EC 2.3.2.2). Genes: LOC112263015 (A0A8C8HLG0)
  an S-substituted glutathione + H2O = an S-substituted L-cysteinylglycine + L-glutamate [RHEA:59468]
  an N-terminal (5-L-glutamyl)-[peptide] + an alpha-amino acid = 5-L-glutamyl amino acid + an N-terminal L-alpha-aminoacyl-[peptide] [RHEA:23904]
  glutathione + H2O = L-cysteinylglycine + L-glutamate [RHEA:28807]
Member: glutathione gamma-glutamate hydrolase (EC 3.4.19.13); gamma-glutamyltransferase (EC 2.3.2.2). Genes: GGT5 (A0A8C8I2E1)
  an S-substituted glutathione + H2O = an S-substituted L-cysteinylglycine + L-glutamate [RHEA:59468]
  glutathione + H2O = L-cysteinylglycine + L-glutamate [RHEA:28807]
  an N-terminal (5-L-glutamyl)-[peptide] + an alpha-amino acid = 5-L-glutamyl amino acid + an N-terminal L-alpha-aminoacyl-[peptide] [RHEA:23904]
Other members. Genes: LOC112249675 (A0A8C8GD67), LOC112257589 (A0A8C8IBI5)
